RNA processing > RNA modification > tRNA methylation > tRNA cytidine-methyltransferase (TRM140)
Glycine max, MapMan bin assignment (PLAZA 5.0)

Identifier: 16.5.7.13
Parent bin: RNA processing > RNA modification > tRNA methylation

Genes assigned to this bin (1):
- LOC100789229 (uncharacterized LOC100789229)
